Glycerol degradation via glycerol kinase pathway in Paraburkholderia aromaticivorans

Class: Polyol metabolism. Proteins placed by automatic annotation (unreviewed entries).

Sub-pathway: sn-glycerol 3-phosphate from glycerol
Step 1 of 1: glycerol kinase (EC 2.7.1.30). Genes: glpK (CJU94_08355, A0A248VGU7)
  glycerol + ATP = sn-glycerol 3-phosphate + ADP + H(+) [RHEA:21644]
